AGORA2 Lachnospira pectinoschiza M83: genome-scale metabolic model of Lachnospira pectinoschiza M83 (version 2.01)
AGORA2 reconstructs the metabolism of human-associated microbes: drafts from KBase/ModelSEED refined with the DEMETER pipeline (Heinken et al. 2023, PMID 36658342).

The model has 958 reactions, 904 metabolites and 534 genes. Metabolites by compartment: cytoplasm 808, extracellular 96.
Reactions are grouped by the subsystem they have in other AGORA2 strains.

Subsystems (reactions, genes):
- Glycerophospholipid metabolism: 150, 15
- Exchange/demand reaction: 107, 108
- Transport, extracellular: 100, 47
- Fatty acid synthesis: 87, 12
- Cell wall biosynthesis: 45, 17
- Nucleotide interconversion: 33, 19
- Glycolysis/gluconeogenesis: 29, 27
- Folate metabolism: 21, 15
- Valine, leucine, and isoleucine metabolism: 19, 9
- Peptide metabolism: 18, 4
- Methionine and cysteine metabolism: 17, 16
- Arginine and proline metabolism: 15, 17
- Pyruvate metabolism: 15, 17
- Pentose phosphate pathway: 15, 17
- NAD metabolism: 14, 9
- Terpenoid backbone biosynthesis: 14, 11
- Glycine, serine, alanine, and threonine metabolism: 13, 13
- Pyrimidine synthesis: 13, 20
- Aminosugar metabolism: 12, 12
- Starch and sucrose metabolism: 12, 7
- Purine synthesis: 11, 9
- Phenylalanine metabolism: 11, 10
- CoA synthesis: 10, 6
- Ubiquinone and other terpenoid-quinone biosynthesis: 10, 1
- Pentose and glucuronate interconversions: 9, 11
- Vitamin B12 metabolism: 9, 1
- Thiamine metabolism: 9, 9
- Fructose and mannose metabolism: 9, 10
- Tryptophan metabolism: 8, 7
- Histidine metabolism: 8, 9
- Citric acid cycle: 8, 6
- Vitamin B6 metabolism: 7, 4
- Purine catabolism: 7, 4
- Alanine and aspartate metabolism: 7, 8
- Pyrimidine catabolism: 7, 5
- Lysine metabolism: 6, 6
- Urea cycle: 5, 4
- Galactose metabolism: 5, 7
- Plant polysaccharide degradation: 5, 3
- Glutamate metabolism: 5, 11
- Glyoxylate and dicarboxylate metabolism: 5, 6
- Propanoate metabolism: 4, 6
- Cholesterol metabolism: 4, 3
- Vitamin B2 metabolism: 4, 4
- Unassigned: 4, 5
- Nucleotide salvage pathway: 3, 2
- Respiration: 3, 10
- Ascorbate and aldarate metabolism: 3, 2
- Tyrosine metabolism: 3, 5
- Fatty acid oxidation: 2, 4
- Glutathione metabolism: 2, 4
- Biotin metabolism: 2, 3
- Nucleotide sugar metabolism: 2, 2
- Aminobenzoate degradation: 1, 1
- Beta-alanine metabolism: 1, 1
- Benzoate degradation: 1, 3
- Heme synthesis: 1, 1
- tRNA Charging: 1, 1
- Tetrahydrobiopterin metabolism: 1, 1
- Miscellaneous: 1, 0
- Oxidative phosphorylation: 1, 1
- Lipopolysaccharide biosynthesis: 1, 1
- ROS detoxification: 1, 1
- Sulfur metabolism: 1, 0
- Reactions with no subsystem: 1, 0